Organism: Bacteroides oleiciplenus YIT 12058. Proteins placed by automatic annotation (unreviewed entries).

Sub-pathway: glycerone phosphate from L-rhamnose
Step 1 of 3: L-rhamnose isomerase (EC 5.3.1.14). Genes: rhaA (HMPREF9447_01869, K9E409)
  L-rhamnopyranose = L-rhamnulose [RHEA:23160]

Pathway: L-rhamnose degradation (carbohydrate degradation) in Bacteroides oleiciplenus YIT 12058.
